Organism: Acer truncatum
Source: MapMan bin assignment (PLAZA 5.0)

Genes assigned to this bin (1):
- Atru.chr10.2206

MapMan bin: Coenzyme metabolism > iron-sulfur cluster assembly machinery > plastidial SUF system > assembly phase > SUF-BCD scaffold complex > component SUF-B
Identifier: 7.11.1.1.1.1
Parent bin: Coenzyme metabolism > iron-sulfur cluster assembly machinery > plastidial SUF system > assembly phase > SUF-BCD scaffold complex
